(R)-mevalonate biosynthesis in Blastomyces percursus

Class: Metabolic intermediate biosynthesis. Proteins placed by automatic annotation (unreviewed entries).

Sub-pathway: (R)-mevalonate from acetyl-CoA
Step 3 of 3: hydroxymethylglutaryl-CoA reductase (NADPH) (EC 1.1.1.34). Genes: ACJ73_01339 (A0A1J9QEN1)
  (R)-mevalonate + 2 NADP(+) + CoA = (3S)-3-hydroxy-3-methylglutaryl-CoA + 2 NADPH + 2 H(+) [RHEA:15989]
